# Propanoate metabolism - Cryptococcus deneoformans JEC21
KEGG pathway cne00640
Organism: Cryptococcus deneoformans JEC21 (Eukaryotes > Fungi > Basidiomycetes > Tremellomycetes)
Genes are placed on KEGG's reference pathway by orthology. The organism may not use every step.
Class: Metabolism > Carbohydrate metabolism

Malonate semialdehyde pathway, propanoyl-CoA => acetyl-CoA (module M00013, partly present)
1) Propanoyl-CoA <=> Propenoyl-CoA. Propanoyl-CoA + Oxygen <=> Propenoyl-CoA + Hydrogen peroxide (R12356, EC 1.3.3.6). Catalysed by acyl-CoA oxidase: CNG00320.
2) Propenoyl-CoA <=> 3-Hydroxypropionyl-CoA. 3-Hydroxypropionyl-CoA <=> Propenoyl-CoA + H2O (R03045, EC 4.2.1.17, 4.2.1.-). Catalysed by enoyl-CoA hydratase: CNI00240; multifunctional beta-oxidation protein: CNF02530.
3) 3-Hydroxypropionyl-CoA => 3-Hydroxypropanoate. 3-Hydroxypropanoate + CoA <=> 3-Hydroxypropionyl-CoA + H2O (R03158, EC 3.1.2.4). Catalysed by 3-hydroxyisobutyryl-CoA hydrolase: CNA02940.
4) 3-Hydroxypropanoate <=> 3-Oxopropanoate. Reaction R01608. No gene is listed for this step.
5) 3-Oxopropanoate => Acetyl-CoA. 3-Oxopropanoate + CoA + NAD+ <=> Acetyl-CoA + CO2 + NADH + H+ (R00705, EC 1.2.1.18, 1.2.1.27). Catalysed by malonate-semialdehyde dehydrogenase (acetylating) / methylmalonate-semialdehyde dehydrogenase: CND02030, CNI01990. Alternatively: 3-Oxopropanoate + CoA + NADP+ <=> Acetyl-CoA + CO2 + NADPH + H+ (R00706, EC 1.2.1.18). Catalysed by malonate-semialdehyde dehydrogenase (acetylating) / methylmalonate-semialdehyde dehydrogenase: CND02030, CNI01990.

Further reactions
  (2S,3R)-3-Hydroxybutane-1,2,3-tricarboxylate <=> Succinate. (2S,3R)-3-Hydroxybutane-1,2,3-tricarboxylate <=> Pyruvate + Succinate (R00409, EC 4.1.3.30). Catalysed by isocitrate/methylisocitrate lyase: CNH03280.
  Propanoyl-CoA <=> Propionyladenylate. Propionyladenylate + CoA <=> AMP + Propanoyl-CoA (R00926, EC 6.2.1.1). Catalysed by acetyl-CoA synthetase: CNA07740.
  Propionyladenylate <=> Propanoate. ATP + Propanoate <=> Diphosphate + Propionyladenylate (R01354, EC 6.2.1.1). Catalysed by acetyl-CoA synthetase: CNA07740.
  Thiamin diphosphate + 2-Oxobutanoate => 2-(alpha-Hydroxypropyl)thiamine diphosphate. 2-Oxobutanoate + Thiamin diphosphate <=> 2-(alpha-Hydroxypropyl)thiamine diphosphate + CO2 (R10996, EC 1.2.4.4). Catalysed by 2-oxoisovalerate dehydrogenase E1 component subunit alpha: CNE02620; 2-oxoisovalerate dehydrogenase E1 component subunit beta: CNA03850.
  2-(alpha-Hydroxypropyl)thiamine diphosphate + Enzyme N6-(lipoyl)lysine <=> Enzyme N6-(S-propyldihydrolipoyl)lysine + Thiamin diphosphate (R10997, EC 1.2.4.4). Catalysed by 2-oxoisovalerate dehydrogenase E1 component subunit alpha: CNE02620; 2-oxoisovalerate dehydrogenase E1 component subunit beta: CNA03850.
  Enzyme N6-(S-propyldihydrolipoyl)lysine => Enzyme N6-(dihydrolipoyl)lysine + Propanoyl-CoA. Propanoyl-CoA + Enzyme N6-(dihydrolipoyl)lysine <=> CoA + Enzyme N6-(S-propyldihydrolipoyl)lysine (R10998, EC 2.3.1.168). Catalysed by 2-oxoisovalerate dehydrogenase E2 component (dihydrolipoyl transacylase): CNA04660.
  Enzyme N6-(dihydrolipoyl)lysine => Enzyme N6-(lipoyl)lysine. Enzyme N6-(dihydrolipoyl)lysine + NAD+ <=> Enzyme N6-(lipoyl)lysine + NADH + H+ (R07618, EC 1.8.1.4). Catalysed by dihydrolipoyl dehydrogenase: CND05840.
  Propanoate <=> Propanoyl phosphate. ATP + Propanoate <=> ADP + Propanoyl phosphate (R01353, EC 2.7.2.1). Catalysed by acetate kinase: CNN01560.
  beta-Alanine <=> 3-Oxopropanoate. beta-Alanine + 2-Oxoglutarate <=> 3-Oxopropanoate + L-Glutamate (R00908, EC 2.6.1.19). Catalysed by 4-aminobutyrate aminotransferase: CNC04690, CNI00880; 4-aminobutyrate aminotransferase / (S)-3-amino-2-methylpropionate transaminase: CND02040, CNE01830.
  Acetyl-CoA => Malonyl-CoA. ATP + Acetyl-CoA + HCO3- <=> ADP + Orthophosphate + Malonyl-CoA (R00742, EC 6.4.1.2). Catalysed by acetyl-CoA carboxylase / biotin carboxylase 1: CNF02180.
  (S)-Methylmalonate semialdehyde => Propanoyl-CoA. (S)-Methylmalonate semialdehyde + CoA + NAD+ <=> Propanoyl-CoA + CO2 + NADH + H+ (R00935, EC 1.2.1.27). Catalysed by malonate-semialdehyde dehydrogenase (acetylating) / methylmalonate-semialdehyde dehydrogenase: CND02030, CNI01990.
  Succinate <=> Succinyl-CoA. GTP + Succinate + CoA <=> GDP + Orthophosphate + Succinyl-CoA (R00432, EC 6.2.1.4). Catalysed by succinyl-CoA synthetase alpha subunit: CNG02080; succinyl-CoA synthetase beta subunit: CNA07260.

Compounds on the reference map, across all species
Acetyl-CoA; Oxaloacetate; Succinate; Thiamin diphosphate; Malonyl-CoA; Succinyl-CoA; beta-Alanine; Propanoyl-CoA; 2-Oxobutanoate; Glycerone phosphate; Propanoate; (S)-Lactate; 3-Oxopropanoate; (S)-Lactaldehyde; Propanal; Acrylic acid; Methylglyoxal; Propane-1,2-diol; (S)-Methylmalonyl-CoA; Propynoate; Lactoyl-CoA; Propenoyl-CoA; 3-Hydroxypropanoate; (R)-Methylmalonyl-CoA; Methylmalonate; 2-Methylcitrate; beta-Alanyl-CoA; Propanoyl phosphate; (Z)-But-2-ene-1,2,3-tricarboxylate; (2S,3R)-3-Hydroxybutane-1,2,3-tricarboxylate; Hydroxyacetone; 3-Hydroxypropionyl-CoA; Propane-1-ol; Propionyladenylate; 2-Hydroxybutanoic acid; 3-Oxopropionyl-CoA; (S)-Methylmalonate semialdehyde; Enzyme N6-(lipoyl)lysine; Enzyme N6-(dihydrolipoyl)lysine; 2-(alpha-Hydroxypropyl)thiamine diphosphate; Enzyme N6-(S-propyldihydrolipoyl)lysine; 2-Methyl-trans-aconitate

Related pathways
  Glycolysis / Gluconeogenesis; Citrate cycle (TCA cycle); Glycine, serine and threonine metabolism; Cysteine and methionine metabolism; Valine, leucine and isoleucine degradation; beta-Alanine metabolism; Pyruvate metabolism; C5-Branched dibasic acid metabolism; Pantothenate and CoA biosynthesis
